Hydrogen sulfide biosynthesis in Pontibacillus halophilus JSM 076056 = DSM 19796

Class: Sulfur metabolism. Proteins placed by automatic annotation (unreviewed entries).

Sub-pathway: sulfite from sulfate
Step 1 of 3: sulfate adenylyltransferase (EC 2.7.7.4). Genes: sat (N781_01680, A0A0A5GRX9)
  sulfate + ATP + H(+) = adenosine 5'-phosphosulfate + diphosphate [RHEA:18133]
Step 2 of 3: adenylyl-sulfate kinase (EC 2.7.1.25). Genes: cysC (N781_01690, A0A0A5IDK1)
  adenosine 5'-phosphosulfate + ATP = 3'-phosphoadenylyl sulfate + ADP + H(+) [RHEA:24152]

Sub-pathway: hydrogen sulfide from sulfite (NADPH route)
Step 1 of 1: assimilatory sulfite reductase (NADPH) (EC 1.8.1.2). Genes: cysI (N781_17430, A0A0A5GLS2)
  hydrogen sulfide + 3 NADP(+) + 3 H2O = sulfite + 3 NADPH + 4 H(+) [RHEA:13801]
